EMBL GEMs Mycobacterium lentiflavum CSUR P1491, a genome-scale metabolic model of Mycobacterium lentiflavum CSUR P1491: subsystems with one or two reactions
The model file names no subsystems; reactions are grouped by the subsystem or pathway that their identifiers have in BiGG, VMH, KEGG or MetaCyc, so a group may be only a fragment of its pathway.

- Coenzyme A + 3-Oxoadipyl-CoA => Acetyl-CoA + Succinyl-CoA in the cytosol. 3-oxoadipyl-CoA thiolase (EC 2.3.1.174), encoded by WP_090604075.1 or WP_090604481.1 or WP_090604982.1 or WP_090605778.1.
Subsystem: Benzoate degradation

- 4-Aminobutanal + H2O + Nicotinamide adenine dinucleotide phosphate => 4-Aminobutanoate + 2 H+ + Nicotinamide adenine dinucleotide phosphate - reduced in the cytosol. 4-Aminobutyraldehyde:NAD+ oxidoreductase (EC 1.2.1.3), encoded by WP_090599683.1.
Subsystem: Urea cycle and metabolism of amino groups

- N-Acetyl-D-glucosamine 6-phosphate <=> N-Acetyl-D-glucosamine 1-phosphate in the cytosol. Phosphoacetylglucosamine mutase (EC 5.4.2.3), encoded by WP_090600555.1.
Subsystem: Aminosugars metabolism

- ATP + Coenzyme A + Propionate (n-C3:0) => AMP + Propanoyl-CoA + Diphosphate in the cytosol. Acetyl-CoA synthase (propionate) (EC 6.2.1.17), encoded by WP_090601774.1 or WP_090602903.1 or WP_090609647.1.
- ATP + Bicarbonate + Propanoyl-CoA => ADP + H+ + (S)-Methylmalonyl-CoA + Phosphate in the cytosol. Propionyl-CoA carboxylase (EC 6.4.1.3), encoded by WP_090609978.1 or (WP_090600698.1 and WP_090609577.1) or (WP_090603530.1 and WP_090609444.1) or (WP_090604716.1 and WP_090606103.1) or (WP_090606103.1 and WP_090609577.1).
Subsystem: Propanoate metabolism

- Adenosine + GTP => AMP + GDP + H+ in the cytosol. Adenosine kinase, encoded by WP_090603401.1.
- Adenosine + DGTP => AMP + DGDP + H+ in the cytosol. Adenosine kinase, encoded by WP_090603401.1.
Subsystem: Purine synthesis

- Acetamide [extracellular space] <=> Acetamide [cytosol]. Acetamide transport, extracellular, no gene assigned.
Subsystem: Transport of unknown mechanism

- 5-amino-1-(5-phospho-D-ribosyl)imidazole + 2 H+ => 4-Amino-5-hydroxymethyl-2-methylpyrimidine + Glycolaldehyde + Phosphate in the cytosol. 4 amino 5 hydroxymethyl 2 methylpyrimidine synthetase, encoded by WP_090608408.1.
Subsystem: Thiamine metabolism

- 5-amino-1-(5-phospho-D-ribosyl)imidazole + CO2 <=> 5-amino-1-(5-phospho-D-ribosyl)imidazole-4-carboxylate + H+ in the cytosol. Phosphoribosylaminoimidazole carboxylase (EC 4.1.1.21), encoded by (WP_090600707.1 and WP_090600708.1) or (WP_090600707.1 and WP_090600729.1).
Subsystem: IMP Biosynthesis

- D-Alanyl-D-alanine + H2O => 2 D-Alanine in the cytosol. D-alanine-D-alanine dipeptidase (EC 3.4.13.22), encoded by WP_090600647.1 or WP_090606741.1.
Subsystem: Murein Recycling

- L-Alanine + H2O + Nicotinamide adenine dinucleotide => H+ + Nicotinamide adenine dinucleotide - reduced + Ammonium + Pyruvate in the cytosol. L-alanine dehydrogenase (EC 1.4.1.1), encoded by WP_090601253.1.
- N2-Acetyl-L-ornithine + L-Glutamate <=> N-Acetyl-L-glutamate + Ornithine in the cytosol. Ornithine transacetylase (EC 2.3.1.35), encoded by WP_090600673.1 or WP_090601739.1.
Subsystem: Amino Acid Metabolism

- D-Glyceraldehyde + H+ + Nicotinamide adenine dinucleotide phosphate - reduced => Glycerol + Nicotinamide adenine dinucleotide phosphate in the cytosol. Alcohol dehydrogenase  glycerol  NADP (EC 1.1.1.72), encoded by WP_090598109.1.
- D-Glyceraldehyde + H2O + Nicotinamide adenine dinucleotide => (R)-Glycerate + 2 H+ + Nicotinamide adenine dinucleotide - reduced in the cytosol. D-Glyceraldehyde dehydrogenase (EC 1.2.1.3), encoded by WP_090599683.1 or WP_090608036.1 or WP_090609974.1.
Subsystem: Glycerolipid metabolism

- 2-Demethylmenaquinone 8 + S-Adenosyl-L-methionine + H+ => S-Adenosyl-L-homocysteine + Menaquinol 8 in the cytosol. S-adenosylmethione:2-demthylmenaquinone methyltransferase (menaquinone 8), encoded by WP_090600078.1.
Subsystem: Ubiquinone Biosynthesis

- Betaine aldehyde + H2O + Nicotinamide adenine dinucleotide => Glycine betaine + 2 H+ + Nicotinamide adenine dinucleotide - reduced in the cytosol. Betaine-aldehyde dehydrogenase (EC 1.2.1.8), encoded by WP_090598105.1 or WP_090599199.1 or WP_090604233.1.
- Glycine + H+ + Lipoylprotein => CO2 + S Aminomethyldihydrolipoylprotein in the cytosol. Glycine-cleavage complex (EC 1.4.4.2), encoded by WP_090602264.1.
Subsystem: Glycine, serine and threonine metabolism

- Betaine aldehyde + H2O + Nicotinamide adenine dinucleotide phosphate => Glycine betaine + 2 H+ + Nicotinamide adenine dinucleotide phosphate - reduced in the cytosol. Betaine-aldehyde dehydrogenase (EC 1.2.1.8), encoded by WP_090599199.1 or WP_090604233.1.
- H2O + Choline sulfate => Choline + H+ + Sulfate in the cytosol. CHOLINE-SULFATASE-RXN (EC 3.1.6.6), encoded by WP_090608983.1.
Subsystem: Alternate Carbon and Nitrogen source, Amines and Polyamines Metabolism

- Nicotinamide adenine dinucleotide + R R 2 3 Butanediol <=> H+ + Nicotinamide adenine dinucleotide - reduced + R Acetoin in the cytosol. R R  butanediol dehydrogenase (EC 1.1.1.4), encoded by WP_090600453.1 or WP_090600770.1.
- CO2 + H2O <=> H+ + Bicarbonate in the cytosol. HCO3 equilibration reaction (EC 4.2.1.1), encoded by WP_090600713.1 or WP_090605229.1 or WP_090607338.1 (can also be spontaneous).
Subsystem: Butanoate metabolism

- H+ + Nicotinamide adenine dinucleotide - reduced + O2 + Benzoate => Nicotinamide adenine dinucleotide + Cis-1,2-Dihydroxycyclohexa-3,5-diene-1-carboxylate in the cytosol. Benzoate 1,2-dioxygenase (EC 1.14.12.10), encoded by (WP_090602585.1 and WP_090604486.1) or (WP_090602585.1 and WP_090604486.1 and WP_090604488.1).
- Nicotinamide adenine dinucleotide + Cis-1,2-Dihydroxycyclohexa-3,5-diene-1-carboxylate => CO2 + Nicotinamide adenine dinucleotide - reduced + Catechol in the cytosol. 1,2-dihydrodihydroxybenzoate dehydrogenase (EC 1.3.1.25), encoded by WP_090601005.1 or WP_090605631.1.
Subsystem: Aromatic Compounds Degradation, B Ketoadipate pathway

- O2 + Catechol => 2-Hydroxymuconate semialdehyde in the cytosol. Catechol 2 3 dioxygenase (EC 1.13.11.2), no gene assigned.
- H2O + 2-Hydroxymuconate semialdehyde => Formate + 2 H+ + 2-Oxopent-4-enoate in the cytosol. 2 hydroxymuconic semi aldehyde (EC 3.7.1.9), encoded by WP_090607985.1.
Subsystem: Aromatic Compounds Degradation, Toluene Pathway

- 2 H2O + Cellulose (n=6 repeating units) => 3 Cellobiose in the cytosol. Celluase, no gene assigned.
Subsystem: Cellulose Metabolism

- CTP + H+ + H2O => Ammonium + UTP in the cytosol. DCTP deaminase (EC 3.5.4.13), encoded by WP_090599144.1.
Subsystem: Pyrimidine metabolism

- ATP + Deoxyguanosine => ADP + DGMP + H+ in the cytosol. Deoxyguanosine kinase (EC 2.7.1.113, 2.7.1.145, 2.7.1.74), no gene assigned.
- ATP + IDP => ADP + ITP in the cytosol. Nucleoside diphosphate kinase  ATPIDP (EC 2.7.4.6), encoded by WP_090604622.1.
Subsystem: Purine metabolism

- Dihydroneopterin => Glycolaldehyde + 2 Amino 4 hydroxy 6 hydroxymethyl 7 8 dihydropteridine in the cytosol. Dihydroneopterin aldolase, no gene assigned.
Subsystem: Folate biosynthesis

- (S)-Dihydroorotate + Menaquinone 6 <=> Orotate + Menaquinol 6 in the cytosol. DHORD3 (EC 1.3.3.1), encoded by WP_090609174.1.
Subsystem: UTP/CTP de novo Synthesis

- CO2 + H+ + Ferredoxin (reduced form 4:2) => Formate + Ferredoxin (oxidized form 4:2) in the cytosol. Formate Dehydrogenase(Ferredoxin dependent), encoded by WP_090601915.1.
Subsystem: Wood Ljungadhl Pathway

- H+ + Nicotinamide adenine dinucleotide phosphate + 2 Reduced ferredoxin <=> Nicotinamide adenine dinucleotide phosphate - reduced + 2 Oxidized ferredoxin in the cytosol. Ferredoxin---NADP+ reductase (EC 1.18.1.2), no gene assigned.
Subsystem: Photosynthesis

- Nicotinamide adenine dinucleotide phosphate + Reduced ferredoxin <=> H+ + Nicotinamide adenine dinucleotide phosphate - reduced + Oxidized ferredoxin in the cytosol. FRDO (EC 1.18.1.2), encoded by WP_090604639.1 and WP_090609435.1.
Subsystem: Respiratory chain

- 5,6,7,8-Tetrahydrofolate + S Aminomethyldihydrolipoylprotein => 5,10-Methylenetetrahydrofolate + Ammonium + Dihydrolipolprotein in the cytosol. Glycine cleavage complex (EC 2.1.2.10), encoded by WP_090603426.1.
Subsystem: One carbon pool by folate

- 3 H2O + Beta-1,3/1,4-glucan (Barley, n=4, Glc beta1->3,4 Glc) => 4 D-Glucose in the cytosol. Glucan hydrolysis by beta-1,4- and beta-1,3 glucosidase, encoded by WP_090598593.1.
- 5 H2O + Beta-1,3/1,4-glucan (Barley, n=6, Glc beta1->3,4 Glc) => 6 D-Glucose in the cytosol. Glucan hydrolysis by beta-1,4- and beta-1,3 glucosidase, encoded by WP_090598593.1.
Subsystem: Glucan Metabolism

- 2 Glyoxylate + H+ => 2-Hydroxy-3-oxopropanoate + CO2 in the cytosol. Glyoxalate carboligase (EC 4.1.1.47), encoded by WP_090608181.1.
- ATP + (R)-Glycerate => 3-Phospho-D-glycerate + ADP + H+ in the cytosol. Glycerate kinase (EC 2.7.1.31), encoded by WP_090603408.1.
Subsystem: Glyoxylate Metabolism

- 2 Reduced glutathione + Hydrogen peroxide => Oxidized glutathione + 2 H2O in the cytosol. Glutathione peridoxase (EC 1.11.1.9), encoded by WP_090600817.1.
- Reduced glutathione + H2O => Cys-Gly + L-Glutamate in the cytosol. Glutathione hydralase (periplasmic) (EC 3.4.19, 3.4.19.13), no gene assigned.
Subsystem: Glutathione metabolism

- H2O + Laminaribiose => 2 D-Glucose in the cytosol. Laminaribiase, encoded by WP_090598593.1.
Subsystem: Laminarine Metabolism

- GTP + H+ + D-Mannose 1-phosphate => GDP-D-mannose + Diphosphate in the cytosol. Mannose 1 phosphate guanylyltransferase (EC 2.7.7.13), encoded by WP_090600723.1.
- Nicotinamide adenine dinucleotide + D-Sorbitol => D-Fructose + H+ + Nicotinamide adenine dinucleotide - reduced in the cytosol. D sorbitol dehydrogenase  D fructose producing (EC 1.1.1.15), encoded by WP_090600770.1 or WP_090607852.1.
Subsystem: Fructose and mannose metabolism

- D-Glucose 6-phosphate => 1D-myo-Inositol 1-phosphate in the cytosol. Myo Inositol 1 phosphate synthase (EC 5.5.1.4), encoded by WP_090598075.1.
Subsystem: Inositol phosphate metabolism

- Coenzyme A + Nicotinamide adenine dinucleotide + Propanal <=> H+ + Nicotinamide adenine dinucleotide - reduced + Propanoyl-CoA in the cytosol. Methylmalonate-semialdehyde dehydrogenase (propanol) (EC 1.2.1.87), encoded by WP_090600508.1.
Subsystem: 1 2 Propanediol Catabolism

- Coenzyme A + Malonate semialdehyde + Nicotinamide adenine dinucleotide => Acetyl-CoA + CO2 + Nicotinamide adenine dinucleotide - reduced in the cytosol. Methylmalonate-semialdehyde dehydrogenase (malonic semialdehyde) (EC 1.2.1.27), encoded by WP_090600508.1.
Subsystem: Inositol Metabolism

- Maltoheptaose => Maltooligosyltrehalose in the cytosol. MOTS, encoded by WP_090601656.1.
- H2O + Maltooligosyltrehalose => Maltopentaose + Trehalose in the cytosol. MOTH, encoded by WP_090601655.1.
Subsystem: Sugar Metabolism

- ATP + Deamino-NAD+ + L-Glutamine + H2O => AMP + L-Glutamate + H+ + Nicotinamide adenine dinucleotide + Diphosphate in the cytosol. Nicotinate-mononucleotide adenylyltransferase (EC 6.3.5.1), encoded by WP_090604586.1.
- H2O + NMN => Phosphate + N Ribosylnicotinamide C11H15N2O5 in the cytosol. Nicotinamide ribonucleotide phosphohydrolase (EC 3.1.3.5), no gene assigned.
Subsystem: NAD Metabolism

- H+ + Nicotinate + 5-Phospho-alpha-D-ribose 1-diphosphate => Nicotinate D-ribonucleotide + Diphosphate in the cytosol. NAPRTase (EC 2.4.2.11), encoded by WP_090605068.1.
Subsystem: Nicotinate and nicotinamide metabolism

- Nitrite [cytosol] => Nitrite [extracellular space]. Nitrite transport, extracellular, encoded by WP_090608357.1.
Subsystem: Channel-type facilitator

- H+ + Ammonia <=> Ammonium in the cytosol. Ammomnium proton dissociation, spontaneous (no gene).
Subsystem: Other

- ATP + H2O => ADP + H+ + Phosphate in the cytosol. Nucleoside-triphosphatase (ATP) (EC 3.6.4.9), encoded by WP_090599209.1 or WP_090599551.1.
- ATP + H2O => ADP + H+ + Phosphate in the cytosol. ATP maintenance requirement (EC 3.6.1.15, 3.6.1.3, 3.6.1.5), spontaneous (no gene).
Subsystem: Biomass and maintenance functions

- Nitrate + Reduced thioredoxin => H2O + Nitrite + Oxidized thioredoxin in the cytosol. NTRARz, encoded by WP_090602370.1.
Subsystem: Nitrite metabolism

- H+ + Pyruvate + Lipoamide => CO2 + S-Acetyldihydrolipoamide in the cytosol. Pyruvate dehydrogenase (lipoamide) (EC 1.2.4.1), encoded by WP_090599699.1 or WP_090609601.1.
- Coenzyme A + S-Acetyldihydrolipoamide <=> Acetyl-CoA + Dihydrolipoamide in the cytosol. Pyruvate dehydrogenase (dihydrolipoamide) reversible (EC 2.3.1.12), no gene assigned.
Subsystem: Gluconeogenesis

- H+ + L-Phenylalanine => CO2 + Phenethylamine in the cytosol. L-Phenylalanine carboxy-lyase (EC 4.1.1.53), encoded by WP_090601521.1.
- H2O + O2 + Phenethylamine => Hydrogen peroxide + Ammonium + Phenylacetaldehyde in the cytosol. Phenethylamine oxidase (EC 1.4.3.6), no gene assigned.
Subsystem: Phenylalanine metabolism

- ATP + Diphosphate => ADP + Inorganic triphosphate in the cytosol. Polyphosphate kinase, encoded by WP_090600750.1 or WP_090601109.1.
- ATP + Phosphate => ADP + Diphosphate in the cytosol. Polyphosphate kinase, encoded by WP_090600750.1.
Subsystem: Respiration

- D-4'-Phosphopantothenate + ATP + L-Cysteine => N-((R)-4-Phosphopantothenoyl)-L-cysteine + AMP + H+ + Diphosphate in the cytosol. 4'-Phosphopantothenate:L-cysteine ligase (EC 6.3.2.5), encoded by WP_090608793.1.
Subsystem: CoA Biosynthesis

- ATP + D-Ribulose 5-phosphate => ADP + H+ + D-Ribulose 1,5-bisphosphate in the cytosol. Phosphoribulokinase (EC 2.7.1.19), no gene assigned.
Subsystem: Calvin cycle/Pentose phosphate pathway

- O2 + Pyridoxine => Hydrogen peroxide + Pyridoxal in the cytosol. Pyridoxine oxidase (EC 1.4.3.5), encoded by WP_090608496.1 or WP_090609588.1.
Subsystem: Vitamin B6 metabolism

- 2 Hydrogen peroxide + Pyridoxamine => 2 H2O + Ammonium + 0.5 O2 + Pyridoxal in the cytosol. Pyridoxal oxidase (EC 1.4.3.5), encoded by WP_090609588.1.
Subsystem: Pyridoxine Metabolism

- O2 + D-Ribulose 1,5-bisphosphate => 2-Phosphoglycolate + 3-Phospho-D-glycerate + 2 H+ in the cytosol. Ribulose-bisphosphate carboxylase (EC 4.1.1.39), encoded by WP_090608121.1 and WP_090608123.1.
Subsystem: Carbon fixation

- ATP + H+ + Sulfate => Adenosine 5'-phosphosulfate + Diphosphate in the cytosol. Sulfate adenylyltransferase (EC 2.7.7.4), encoded by WP_090605224.1 and WP_090609514.1.
Subsystem: Nucleotides

- H+ [extracellular space] + D-Sorbitol [extracellular space] => H+ [cytosol] + D-Sorbitol [cytosol]. D sorbitol transport in via proton symport, no gene assigned.
Subsystem: Secondary transporters

- Isochorismate + Succinic semialdehyde => 2-Succinyl-6-hydroxy-2,4-cyclohexadiene-1-carboxylate + Pyruvate in the cytosol. SHCHCS, encoded by WP_090600066.1.
- Fe2+ + Sirohydrochlorin 2 => 2 H+ + Siroheme in the cytosol. SHCHF2, encoded by WP_090601229.1.
Subsystem: Cofactor Metabolism

- H+ + Nicotinamide adenine dinucleotide phosphate - reduced + Succinyl-CoA <=> Coenzyme A + Nicotinamide adenine dinucleotide phosphate + Succinic semialdehyde in the cytosol. Succinyl-coA reductase (NADPH) (EC 1.2.1.76), encoded by WP_090604516.1.
Subsystem: Oxidoreduction of electron transfer metabolites

- Hydrogen peroxide + Reduced thioredoxin => 2 H2O + Oxidized thioredoxin in the cytosol. Hydrogen peroxide reductase (thioredoxin) (EC 1.11.1.16), encoded by WP_090600817.1 or (WP_085221813.1 and WP_090604745.1) or (WP_090597962.1 and WP_090604745.1).
Subsystem: Cofactor and Prosthetic Group Metabolism

- 2-Oxoglutarate + L-Tryptophan <=> L-Glutamate + Indolepyruvate in the cytosol. Tryptophan transaminase (EC 2.6.1.27), encoded by WP_090605247.1.
Subsystem: Tryptophan metabolism

- 2 H2O + O2 + Urate => Allantoin + CO2 + Hydrogen peroxide in the cytosol. Uricase (EC 1.7.3.3), no gene assigned.
Subsystem: Nucleotides and nucleic acids

- 2 H2O + Xylotriose <=> 3 D-Xylose in the cytosol. Exo-xylosidase, encoded by WP_090598593.1.
- H2O + Xylobiose <=> 2 D-Xylose in the cytosol. Exo-xylosidase, encoded by WP_090598593.1.
Subsystem: Xylan Metabolism